EMBL GEMs Acidihalobacter prosperus V6: 4 hydroxyphenylacetate catabolism
Organism: Acidihalobacter prosperus V6
4 reactions and 1 gene.
The model file names no subsystems; reactions are grouped by the subsystem or pathway that their identifiers have in BiGG, VMH, KEGG or MetaCyc, so a group may be only a fragment of its pathway.

reaction | equation | compartment | EC | gene rule | PMID
4HOXPACMOF: 4 hydroxyphenylacetate 3 monooxygenase FADH2 | FADH2 + O2 + 4-Hydroxyphenylacetate -> FAD + H2O + 3-4-Dihydroxyphenylacetate | cytosol | 1.14.14.9 | - | -
DHPDO: 3 4 dihydroxyphenylacetate 2 3 dioxygenase | O2 + 3-4-Dihydroxyphenylacetate -> H+ + 2-Hydroxy-5-carboxymethylmuconate-Semialdehyde | cytosol | 1.13.11.15 | - | -
CMHMI: 5 carboxymethyl 2 hydroxymuconate delta isomerase | 5-Carboxymethyl-2-hydroxymuconate -> 5-Carboxy-2-oxohept-3-enedioate | cytosol | 5.3.3.10 | - | -
OPTCCL: 5 carboxy 2 oxohept 3 enedioate decarboxylation | H+ + 5-Carboxy-2-oxohept-3-enedioate -> CO2 + 2-Hydroxyhepta-2-4-dienedioate | cytosol | - | WP_070072845.1 | -